Organism: Cuculus canorus. Proteins placed by automatic annotation (unreviewed entries).

Sub-pathway: CDP-diacylglycerol from sn-glycerol 3-phosphate
Step 1 of 3: glycerol-3-phosphate 1-O-acyltransferase (EC 2.3.1.15). Genes: N303_05187 (A0A091FKD6)
  sn-glycerol 3-phosphate + an acyl-CoA = a 1-acyl-sn-glycero-3-phosphate + CoA [RHEA:15325]
  sn-glycerol 3-phosphate + hexadecanoyl-CoA = 1-hexadecanoyl-sn-glycero-3-phosphate + CoA [RHEA:35723]
  sn-glycerol 3-phosphate + (9Z)-octadecenoyl-CoA = 1-(9Z-octadecenoyl)-sn-glycero-3-phosphate + CoA [RHEA:37199]
  (9Z,12Z)-octadecadienoyl-CoA + sn-glycerol 3-phosphate = 1-(9Z,12Z)-octadecadienoyl-sn-glycero-3-phosphate + CoA [RHEA:37203]
  dodecanoyl-CoA + sn-glycerol 3-phosphate = 1-dodecanoyl-sn-glycerol 3-phosphate + CoA [RHEA:35727]
  sn-glycerol 3-phosphate + octadecanoyl-CoA = 1-octadecanoyl-sn-glycero-3-phosphate + CoA [RHEA:37195]
  1-acyl-sn-glycero-3-phospho-(1'-sn-glycerol) + an acyl-CoA = a 1,2-diacyl-sn-glycero-3-phospho-(1'-sn-glycerol) + CoA [RHEA:33203]
Step 3 of 3: phosphatidate cytidylyltransferase (EC 2.7.7.41). Genes: N303_13162 (A0A091G8D1)
  a 1,2-diacyl-sn-glycero-3-phosphate + CTP + H(+) = a CDP-1,2-diacyl-sn-glycerol + diphosphate [RHEA:16229]
  1,2-di-(5Z,8Z,11Z,14Z)-eicosatetraenoyl-sn-glycero-3-phosphate + CTP + H(+) = 1,2-di-(5Z,8Z,11Z,14Z-eicosatetraenoyl)-sn-glycero-3-cytidine-5'-diphosphate + diphosphate [RHEA:45656]
  1-octadecanoyl-2-(5Z,8Z,11Z,14Z-eicosatetraenoyl)-sn-glycero-3-phosphate + CTP + H(+) = 1-octadecanoyl-2-(5Z,8Z,11Z,14Z-eicosatetraenoyl)-sn-glycero-3-cytidine-5'-diphosphate + diphosphate [RHEA:45648]
  1-octadecanoyl-2-(9Z-octadecenoyl)-sn-glycero-3-phosphate + CTP + H(+) = 1-octadecanoyl-2-(9Z-octadecenoyl)-sn-glycero-3-cytidine-5'-diphosphate + diphosphate [RHEA:45664]
  1-hexadecanoyl-2-(5Z,8Z,11Z,14Z-eicosatetraenoyl)-sn-glycero-3-phosphate + CTP + H(+) = 1-hexadecanoyl-2-(5Z,8Z,11Z,14Z-eicosatetraenoyl)-sn-glycero-3-cytidine-5'-diphosphate + diphosphate [RHEA:45652]
  1,2-di-(9Z,12Z-octadecadienoyl)-sn-glycero-3-phosphate + CTP + H(+) = 1,2-di-(9Z,12Z-octadecadienoyl)-sn-glycero-3-cytidine-5'-diphosphate + diphosphate [RHEA:45672]
  1,2-di-(9Z-octadecenoyl)-sn-glycero-3-phosphate + CTP + H(+) = 1,2-di-(9Z-octadecenoyl)-sn-glycero-3-cytidine-5'-diphosphate + diphosphate [RHEA:45676]
  1-octadecanoyl-2-(9Z,12Z-octadecadienoyl)-sn-glycero-3-phosphate + CTP + H(+) = 1-octadecanoyl-2-(9Z,12Z-octadecadienoyl)-sn-glycero-3-cytidine-5'-diphosphate + diphosphate [RHEA:45660]
  1-octadecanoyl-2-(4Z,7Z,10Z,13Z,16Z,19Z-docosahexaenoyl)-sn-glycero-3-phosphate + CTP + H(+) = 1-octadecanoyl-2-(4Z,7Z,10Z,13Z,16Z,19Z-docosahexaenoyl)-sn-glycero-3-cytidine-5'-diphosphate + diphosphate [RHEA:45668]
Step 3 of 3: phosphatidate cytidylyltransferase (EC 2.7.7.41). Genes: N303_09492 (A0A091FXW2)
  a 1,2-diacyl-sn-glycero-3-phosphate + CTP + H(+) = a CDP-1,2-diacyl-sn-glycerol + diphosphate [RHEA:16229]
  1,2-di-(9Z,12Z-octadecadienoyl)-sn-glycero-3-phosphate + CTP + H(+) = 1,2-di-(9Z,12Z-octadecadienoyl)-sn-glycero-3-cytidine-5'-diphosphate + diphosphate [RHEA:45672]
  1-octadecanoyl-2-(9Z-octadecenoyl)-sn-glycero-3-phosphate + CTP + H(+) = 1-octadecanoyl-2-(9Z-octadecenoyl)-sn-glycero-3-cytidine-5'-diphosphate + diphosphate [RHEA:45664]
  1-octadecanoyl-2-(9Z,12Z-octadecadienoyl)-sn-glycero-3-phosphate + CTP + H(+) = 1-octadecanoyl-2-(9Z,12Z-octadecadienoyl)-sn-glycero-3-cytidine-5'-diphosphate + diphosphate [RHEA:45660]
  1-octadecanoyl-2-(5Z,8Z,11Z,14Z-eicosatetraenoyl)-sn-glycero-3-phosphate + CTP + H(+) = 1-octadecanoyl-2-(5Z,8Z,11Z,14Z-eicosatetraenoyl)-sn-glycero-3-cytidine-5'-diphosphate + diphosphate [RHEA:45648]
  1,2-di-(5Z,8Z,11Z,14Z)-eicosatetraenoyl-sn-glycero-3-phosphate + CTP + H(+) = 1,2-di-(5Z,8Z,11Z,14Z-eicosatetraenoyl)-sn-glycero-3-cytidine-5'-diphosphate + diphosphate [RHEA:45656]
  1-octadecanoyl-2-(4Z,7Z,10Z,13Z,16Z,19Z-docosahexaenoyl)-sn-glycero-3-phosphate + CTP + H(+) = 1-octadecanoyl-2-(4Z,7Z,10Z,13Z,16Z,19Z-docosahexaenoyl)-sn-glycero-3-cytidine-5'-diphosphate + diphosphate [RHEA:45668]
  1-hexadecanoyl-2-(5Z,8Z,11Z,14Z-eicosatetraenoyl)-sn-glycero-3-phosphate + CTP + H(+) = 1-hexadecanoyl-2-(5Z,8Z,11Z,14Z-eicosatetraenoyl)-sn-glycero-3-cytidine-5'-diphosphate + diphosphate [RHEA:45652]
  1,2-di-(9Z-octadecenoyl)-sn-glycero-3-phosphate + CTP + H(+) = 1,2-di-(9Z-octadecenoyl)-sn-glycero-3-cytidine-5'-diphosphate + diphosphate [RHEA:45676]

Not placed at a step:
Other members. Genes: N303_00454 (A0A091H2W3)

Pathway: CDP-diacylglycerol biosynthesis (phospholipid metabolism) in Cuculus canorus.
